A KEGG organism pathway
Organism: Kineothrix sp. MB12-C1 (Prokaryotes > Bacteria > Clostridia > Kineothrix)
Derived from the reference map by orthology, which does not show that the pathway is active here.
Only part of this genome's gene assignments is listed here.

Reactions:
  Carbamoyl phosphate => N-Carbamoyl-L-aspartate. Carbamoyl phosphate + L-Aspartate <=> Orthophosphate + N-Carbamoyl-L-aspartate (R01397, EC 2.1.3.2). Catalysed by aspartate carbamoyltransferase catalytic subunit: pyrB (RBB56_14985); aspartate carbamoyltransferase regulatory subunit: RBB56_14980.
  N-Carbamoyl-L-aspartate <=> (S)-Dihydroorotate. (S)-Dihydroorotate + H2O <=> N-Carbamoyl-L-aspartate (R01993, EC 3.5.2.3). Catalysed by dihydroorotase: RBB56_07205.
  Orotate + 5-Phospho-alpha-D-ribose 1-diphosphate <=> Orotidine 5'-phosphate. Orotidine 5'-phosphate + Diphosphate <=> Orotate + 5-Phospho-alpha-D-ribose 1-diphosphate (R01870, EC 2.4.2.10). Catalysed by orotate phosphoribosyltransferase: pyrE (RBB56_02610).
  Orotidine 5'-phosphate => UMP. Orotidine 5'-phosphate <=> UMP + CO2 (R00965, EC 4.1.1.23). Catalysed by orotidine-5'-phosphate decarboxylase: pyrF (RBB56_02845).
  dUMP => dTMP. dUMP + 5,10-Methylenetetrahydrofolate <=> Dihydrofolate + dTMP (R02101, EC 2.1.1.45). Catalysed by thymidylate synthase: thyA (RBB56_14345).
  UMP <=> UDP. ATP + UMP <=> ADP + UDP (R00158, EC 2.7.4.22). Catalysed by uridylate kinase: pyrH (RBB56_01405).
  Uracil => UMP. UMP + Diphosphate <=> Uracil + 5-Phospho-alpha-D-ribose 1-diphosphate (R00966, EC 2.4.2.9). Catalysed by uracil phosphoribosyltransferase: upp (RBB56_07645).
  Uridine => Uracil. Uridine + H2O <=> Uracil + D-Ribose (R01080, EC 3.2.2.3, 3.2.2.8). Catalysed by pyrimidine-specific ribonucleoside hydrolase: RBB56_05815.
  dTTP => dTMP. dTTP + H2O <=> dTMP + Diphosphate (R11323, EC 3.6.1.9). Catalysed by nucleoside triphosphate diphosphatase: RBB56_09915.
  UTP => UMP. UTP + H2O <=> UMP + Diphosphate (R00662, EC 3.6.1.9). Catalysed by nucleoside triphosphate diphosphatase: RBB56_09915.
  UTP => dUTP. UTP + Formate <=> dUTP + CO2 + H2O (R11635, EC 1.1.98.6). Catalysed by ribonucleoside-triphosphate reductase (formate): RBB56_02855.
  CTP => CMP. CTP + H2O <=> CMP + Diphosphate (R00515, EC 3.6.1.9). Catalysed by nucleoside triphosphate diphosphatase: RBB56_09915.
  CMP <=> CDP. ATP + CMP <=> ADP + CDP (R00512, EC 2.7.4.25). Catalysed by CMP/dCMP kinase: cmk (RBB56_16470).
  dCMP <=> dCDP. ATP + dCMP <=> ADP + dCDP (R01665, EC 2.7.4.25). Catalysed by CMP/dCMP kinase: cmk.
  Cytidine => Cytosine. Cytidine + H2O <=> Cytosine + D-Ribose (R02137, EC 3.2.2.8). Catalysed by pyrimidine-specific ribonucleoside hydrolase: RBB56_05815.
  CTP => dCTP. CTP + Formate <=> dCTP + CO2 + H2O (R11636, EC 1.1.98.6). Catalysed by ribonucleoside-triphosphate reductase (formate): RBB56_02855.

The pathway described above: Pyrimidine metabolism - Kineothrix sp. MB12-C1
KEGG pathway kib00240
Class: Metabolism > Nucleotide metabolism
